# Multi-process regulation > calcium-dependent signalling > SnRK2-interacting calcium sensor activities

Organism: Sequoiadendron giganteum
Source: MapMan bin assignment (PLAZA 5.0)

Multi-process regulation > calcium-dependent signalling > SnRK2-interacting calcium sensor activities > SCS-clade calcium sensor (4):
SEGI_16256, SEGI_06358, SEGI_21972, SEGI_27774

Multi-process regulation > calcium-dependent signalling > SnRK2-interacting calcium sensor activities > SCSsister-clade calcium sensor (1):
SEGI_00561

Identifier: 27.7.3
Parent bin: Multi-process regulation > calcium-dependent signalling
Child terms with annotated genes: Multi-process regulation > calcium-dependent signalling > SnRK2-interacting calcium sensor activities > SCS-clade calcium sensor (4); Multi-process regulation > calcium-dependent signalling > SnRK2-interacting calcium sensor activities > SCSsister-clade calcium sensor (1)
